Tp1g26550 targets
Thellungiella parvula, PlantRegMap

Method: promoter scan with the factor's binding motif, no further support

Genes with the motif in their promoter (178):
Tp7g01770, Tp6g06100, Tp7g13050, Tp6g01790, Tp3g19200, Tp4g15760, Tp1g15060, Tp6g27820, Tp5g01180, Tp1g01920, Tp2g12430, Tp6g33680, Tp1g20930, Tp2g00920, Tp7g02190, Tp2g13030, Tp3g14690, Tp6g32960, Tp7g20640, Tp7g20350, Tp6g39990, Tp2g16770, Tp1g38260, Tp2g09240, Tp4g29980,
Tp2g29690, Tp1g24950, Tp1g36180, Tp1g34070, Tp6g31720, Tp2g29260, Tp6g26320, Tp7g18550, Tp5g34490, Tp4g24720, Tp3g18290, Tp3g22850, Tp4g27540, Tp6g03880, Tp3g00680, Tp4g22430, Tp6g21150, Tp6g09560, Tp2g20450, Tp6g24690, Tp6g07900, Tp4g14220, Tp7g30950, Tp1g41270, Tp6g30440,
Tp2g06550, Tp1g00630, Tp2g28130, Tp6g38130, Tp7g14050, Tp7g14710, Tp2g27180, Tp2g12140, Tp7g15710, Tp1g40000, Tp6g36350, Tp1g15070, Tp7g02870, Tp3g27650, Tp1g14150, Tp1g05950, Tp6g03080, Tp6g12710, Tp1g01910, Tp6g24120, Tp3g19710, Tp2g23170, Tp2g23390, Tp6g39780, Tp1g00490,
Tp1g38530, Tp2g22050, Tp7g28960, Tp4g00710, Tp7g27320, Tp4g14660, Tp1g20940, Tp3g00690, Tp5g00890, Tp4g13750, Tp3g00970, Tp1g28050, Tp6g00550, Tp4g27850, Tp6g06480, Tp4g16980, Tp6g04100, Tp2g29700, Tp5g31170, Tp3g15800, Tp6g31170, Tp6g02100, Tp2g21810, Tp2g12680, Tp3g20800,
Tp1g07340, Tp5g35230, Tp7g00130, Tp5g12670, Tp4g10490, Tp7g22900, Tp7g17610, Tp3g05380, Tp1g27910, Tp3g07610, Tp1g10820, Tp7g19650, Tp2g29760, Tp3g02550, Tp1g20900, Tp2g08710, Tp1g29370, Tp6g35770, Tp7g00900, Tp6g29970, Tp3g02540, Tp1g40330, Tp1g03980, Tp1g17500, Tp7g25130,
Tp5g29300, Tp5g04130, Tp3g07430, Tp3g28110, Tp7g22260, Tp4g22410, Tp7g12710, Tp6g21000, Tp5g15250, Tp1g35170, Tp7g30830, Tp1g10350, Tp3g01340, Tp4g15710, Tp6g27770, Tp1g20560, Tp6g25300, Tp4g29330, Tp2g00330, Tp1g00090, Tp3g12400, Tp7g01130, Tp4g21870, Tp1g11560, Tp7g31340,
Tp2g08920, Tp2g30660, Tp5g10790, Tp1g20250, Tp1g39210, Tp2g00810, Tp7g05490, Tp7g24180, Tp6g36270, Tp2g09730, Tp1g14440, Tp7g17640, Tp4g27530, Tp5g32750, Tp6g01930, Tp3g03000, Tp3g08720, Tp4g21330, Tp7g24120, Tp5g27790, Tp7g16750, Tp2g14370, Tp1g13260, Tp2g18240, Tp2g30650,
Tp6g26300, Tp2g18600, Tp1g18650
